Organism: Marvinbryantia formatexigens DSM 14469. Proteins placed by automatic annotation (unreviewed entries).

Sub-pathway: 2-dehydro-3-deoxy-D-gluconate from pectin
Step 4 of 5: 5-dehydro-4-deoxy-D-glucuronate isomerase (EC 5.3.1.17). Genes: kduI (BRYFOR_08748, C6LJB3), kduI (BRYFOR_09289, C6LKU2)
  5-dehydro-4-deoxy-D-glucuronate = 3-deoxy-D-glycero-2,5-hexodiulosonate [RHEA:23896]

Pathway: pectin degradation (glycan metabolism) in Marvinbryantia formatexigens DSM 14469.
